Selenocompound metabolism - Campylobacter sp. RM16704
KEGG pathway camr00450
Organism: Campylobacter sp. RM16704 (Prokaryotes > Bacteria > Campylobacterota > Campylobacter)
Projected from a reference pathway through KEGG orthologs, so not all of it need apply to this organism.
Class: Metabolism > Metabolism of other amino acids

## Reactions
Hydrogen selenide => Selenophosphoric acid. ATP + Hydrogen selenide + H2O <=> AMP + Selenophosphoric acid + Orthophosphate (R03595, EC 2.7.9.3). Catalysed by selenide, water dikinase: selD (CAQ16704_0372).
L-Seryl-tRNA(Sec) + Selenophosphoric acid => L-Selenocysteinyl-tRNA(Sec). L-Seryl-tRNA(Sec) + Selenophosphoric acid <=> L-Selenocysteinyl-tRNA(Sec) + Orthophosphate (R08219, EC 2.9.1.1). Catalysed by L-seryl-tRNA(Ser) seleniumtransferase: selA (CAQ16704_1298).
Selenate => Adenylyl selenate. ATP + Selenate <=> Diphosphate + Adenylyl selenate (R04929, EC 2.7.7.4). Catalysed by sulfate adenylyltransferase subunit 1: cysN (CAQ16704_0320); sulfate adenylyltransferase subunit 2: cysD (CAQ16704_0319); sulfate adenylyltransferase: sat (CAQ16704_0252).
L-Selenocystathionine => Selenohomocysteine. L-Selenocystathionine + H2O <=> Selenohomocysteine + Ammonia + Pyruvate (R04941, EC 4.4.1.13). Catalysed by cysteine-S-conjugate beta-lyase: metC (CAQ16704_0291).
L-Selenomethionine => Selenomethionyl-tRNA(Met). ATP + L-Selenomethionine + tRNA(Met) <=> AMP + Diphosphate + Selenomethionyl-tRNA(Met) (R04773, EC 6.1.1.10). Catalysed by methionyl-tRNA synthetase: metS (CAQ16704_0822).
Selenite => Hydrogen selenide. Hydrogen selenide + 3 NADP+ + 3 H2O <=> Selenite + 3 NADPH + 5 H+ (R03596, EC 1.8.1.9). Catalysed by thioredoxin reductase (NADPH): trxB (CAQ16704_1419), CAQ16704_0910.
Methylselenic acid => Methaneselenol. 2 NADPH + 2 H+ + Methylselenic acid <=> 2 NADP+ + 2 H2O + Methaneselenol (R09372, EC 1.8.1.9). Catalysed by thioredoxin reductase (NADPH): trxB, CAQ16704_0910.
